Organism: Paraburkholderia ginsengisoli. Proteins placed by automatic annotation (unreviewed entries).

Sub-pathway: 7,8-dihydrofolate from 2-amino-4-hydroxy-6-hydroxymethyl-7,8-dihydropteridine diphosphate and 4-aminobenzoate
Step 1 of 2: dihydropteroate synthase (EC 2.5.1.15). Genes: folP (I6I06_00485, A0A7T4T8K5)
  (7,8-dihydropterin-6-yl)methyl diphosphate + 4-aminobenzoate = 7,8-dihydropteroate + diphosphate [RHEA:19949]
Step 2 of 2: tetrahydrofolate synthase (EC 6.3.2.17); dihydrofolate synthase (EC 6.3.2.12). Genes: folC (I6I06_17310, A0A7T4N7Q9)
  (6S)-5,6,7,8-tetrahydrofolyl-(gamma-L-Glu)(n) + L-glutamate + ATP = (6S)-5,6,7,8-tetrahydrofolyl-(gamma-L-Glu)(n+1) + ADP + phosphate + H(+) [RHEA:10580]
  7,8-dihydropteroate + L-glutamate + ATP = 7,8-dihydrofolate + ADP + phosphate + H(+) [RHEA:23584]
  (6R)-5,10-methylenetetrahydrofolyl-(gamma-L-Glu)(n) + L-glutamate + ATP = (6R)-5,10-methylenetetrahydrofolyl-(gamma-L-Glu)(n+1) + ADP + phosphate + H(+) [RHEA:51912]
  10-formyltetrahydrofolyl-(gamma-L-Glu)(n) + L-glutamate + ATP = 10-formyltetrahydrofolyl-(gamma-L-Glu)(n+1) + ADP + phosphate + H(+) [RHEA:51904]

Sub-pathway: 5,6,7,8-tetrahydrofolate from 7,8-dihydrofolate
Step 1 of 1: dihydrofolate reductase (EC 1.5.1.3). Genes: I6I06_16810 (A0A7T4N288)
  (6S)-5,6,7,8-tetrahydrofolate + NADP(+) = 7,8-dihydrofolate + NADPH + H(+) [RHEA:15009]

Not placed at a step:
Other members. Genes: folK (I6I06_09025, A0A7T4MZG9)

Pathway: tetrahydrofolate biosynthesis (cofactor biosynthesis) in Paraburkholderia ginsengisoli.
